Organism: Microbacterium enclense. Proteins placed by automatic annotation (unreviewed entries).

Member: glycerol-3-phosphate dehydrogenase [NAD(P)(+)] (EC 1.1.1.94); glycerol-3-phosphate dehydrogenase (NAD(+)) (EC 1.1.1.8). Genes: gpsA (SAMN05216418_1163, A0A1G6HG27)
  sn-glycerol 3-phosphate + NAD(+) = dihydroxyacetone phosphate + NADH + H(+) [RHEA:11092]
  sn-glycerol 3-phosphate + NADP(+) = dihydroxyacetone phosphate + NADPH + H(+) [RHEA:11096]

Pathway: glycerophospholipid metabolism (membrane lipid metabolism) in Microbacterium enclense.
